Methylglyoxal degradation in Paramylibacter kogurei

Class: Secondary metabolite metabolism. Proteins placed by automatic annotation (unreviewed entries).

Sub-pathway: (R)-lactate from methylglyoxal
Step 2 of 2: hydroxyacylglutathione hydrolase (EC 3.1.2.6). Genes: gloB (BFP76_12520, A0A2G5K9E1)
  an S-(2-hydroxyacyl)glutathione + H2O = a 2-hydroxy carboxylate + glutathione + H(+) [RHEA:21864]
